MapMan bin: Protein biosynthesis > organelle machinery > mitochondrial ribosome > large ribosomal subunit proteome > component mtRPL36
Species: Zea mays
Database: MapMan bin assignment (PLAZA 5.0)
Identifier: 17.7.1.1.29
Parent bin: Protein biosynthesis > organelle machinery > mitochondrial ribosome > large ribosomal subunit proteome

Genes assigned to this bin (2):
- LOC100282718 (ribosomal L36 superfamily protein)
- Zm00001eb103590
